Pathway: Other types of O-glycan biosynthesis - Pyrus communis (pear)
KEGG pathway pcox00514
Organism: Pyrus communis (pear) (Eukaryotes > Plants > Eudicots > Rose family)
Projected from a reference pathway through KEGG orthologs, so not all of it need apply to this organism.
Only part of this genome's gene assignments is listed here.
Class: Metabolism > Glycan biosynthesis and metabolism

O-linked glycosylation is the attachment of monosaccharides to the hydroxyl groups of amino acids, mostly serine and threonine, and is found in eukaryotes, archaea and bacteria. O-glycans exhibit diverse types of modifications where the innermost monosaccharide is N-acetylgalactosamine (map00512), mannose in mammals (map00515), and others (this map) including N-acetylglucosamine, fucose, glucose, galactose, mannose in yeast and arabinose in plants.

## Reactions
- GDP-L-fucose + [Protein]-L-serine <=> GDP + G13052 (R09295, EC 2.4.1.221). Catalysed by peptide-O-fucosyltransferase: 137708360.

## Other genes on the map
- 137709652: arabinosyltransferase RRA3-like [K20783; EC 2.4.2.-]
- 137726234: arabinosyltransferase RRA2-like [K20783; EC 2.4.2.-]
- 137728783: arabinosyltransferase RRA2-like [K20783; EC 2.4.2.-]
- 137710527: arabinosyltransferase XEG113-like [K20784; EC 2.4.2.-]
